EMBL GEMs Bacillus mesonae FJAT 13985: Transport, Outer Membrane Porin
Organism: Bacillus mesonae FJAT 13985
65 reactions and 1 gene.
The model file names no subsystems; reactions are grouped by the subsystem or pathway that their identifiers have in BiGG, VMH, KEGG or MetaCyc, so a group may be only a fragment of its pathway.

1. 23cAMP transport via diffusion (extracellular to periplasm) (23CAMPtex)
   2',3'-Cyclic AMP [extracellular space] <=> 2',3'-Cyclic AMP [periplasm]

2. 23cCMP transport via diffusion (extracellular to periplasm) (23CCMPtex)
   2',3'-Cyclic CMP [extracellular space] <=> 2',3'-Cyclic CMP [periplasm]

3. 23cGMP transport via diffusion (extracellular to periplasm) (23CGMPtex)
   2',3'-Cyclic GMP [extracellular space] <=> 2',3'-Cyclic GMP [periplasm]

4. 23cUMP transport via diffusion (extracellular to periplasm) (23CUMPtex)
   2',3'-Cyclic UMP [extracellular space] <=> 2',3'-Cyclic UMP [periplasm]

5. LalaDgluMdap (tripeptide) transport via diffusion (extracellular to periplasm) (3PEPTtex)
   L-alanine-D-glutamate-meso-2,6-diaminoheptanedioate [extracellular space] <=> L-alanine-D-glutamate-meso-2,6-diaminoheptanedioate [periplasm]

6. Acetoacetate transport via diffusion (extracellular to periplasm) (ACACtex)
   Acetoacetate [extracellular space] <=> Acetoacetate [periplasm]

7. Adenine transport via diffusion (extracellular to periplasm) (ADEtex)
   Adenine [extracellular space] <=> Adenine [periplasm]

8. Alpha-ketoglutarate transport via diffusion (extracellular to periplasm) (AKGtex)
   2-Oxoglutarate [extracellular space] <=> 2-Oxoglutarate [periplasm]

9. L-alanine transport via diffusion (extracellular to periplasm) (ALAtex)
   L-Alanine [extracellular space] <=> L-Alanine [periplasm]

10. AMP transport via diffusion (extracellular to periplasm) (AMPtex)
   AMP [extracellular space] <=> AMP [periplasm]

11. GlcNAc-anhMurNAc transport via diffusion (extracellular to periplasm) (ANHGMtex)
   N-Acetyl-D-glucosamine(anhydrous)N-Acetylmuramic acid [extracellular space] <=> N-Acetyl-D-glucosamine(anhydrous)N-Acetylmuramic acid [periplasm]

12. L-arginine transport via diffusion (extracellular to periplasm) (ARGtex)
   L-Arginine [extracellular space] <=> L-Arginine [periplasm]

13. L-aspartate transport via diffusion (extracellular to periplasm) (ASPtex)
   L-Aspartate [extracellular space] <=> L-Aspartate [periplasm]

14. Beta-alanine transport via diffusion (extracellular to periplasm) (BALAtex)
   Beta-Alanine [extracellular space] <=> Beta-Alanine [periplasm]

15. Cadmium (Cd+2) transport via diffusion (extracellular to periplasm) (CD2tex)
   Cadmium [extracellular space] <=> Cadmium [periplasm]

16. L-Cysteinylglycine transport via diffusion (extracellular to periplasm) (CGLYtex)
   Cys-Gly [extracellular space] <=> Cys-Gly [periplasm]

17. Citrate transport via diffusion (extracellular to periplasm) (CITtex)
   Citrate [extracellular space] <=> Citrate [periplasm]

18. CMP transport via diffusion (extracellular to periplasm) (CMPtex)
   CMP [extracellular space] <=> CMP [periplasm]

19. L-carnitine transport via diffusion (extracellular to periplasm) (CRNtex)
   L-Carnitine [extracellular space] <=> L-Carnitine [periplasm]

20. Cytosine transport via diffusion (extracellular to periplasm) (CSNtex)
   Cytosine [extracellular space] <=> Cytosine [periplasm]

21. Copper (Cu+2) transport via diffusion (extracellular to periplasm) (CU2tex)
   Cu2+ [extracellular space] <=> Cu2+ [periplasm]

22. DAMP transport via diffusion (extracellular to periplasm) (DAMPtex)
   DAMP [extracellular space] <=> DAMP [periplasm]

23. Decanoate transport via diffusion (extracellular to periplasm) (DCAtex)
   Decanoate (n-C10:0) [extracellular space] <=> Decanoate (n-C10:0) [periplasm]

24. DCMP transport via diffusion (extracellular to periplasm) (DCMPtex)
   DCMP [extracellular space] <=> DCMP [periplasm]

25. DGMP transport via diffusion (extracellular to periplasm) (DGMPtex)
   DGMP [extracellular space] <=> DGMP [periplasm]

26. Deoxyguanosine transport via diffusion (extracellular to periplasm) (DGSNtex)
   Deoxyguanosine [extracellular space] <=> Deoxyguanosine [periplasm]

27. D-serine transport via diffusion (extracellular to periplasm) (DSERtex)
   D-Serine [extracellular space] <=> D-Serine [periplasm]

28. DTMP transport via diffusion (extracellular to periplasm) (DTMPtex)
   DTMP [extracellular space] <=> DTMP [periplasm]

29. Iron (II) transport via diffusion (extracellular to periplasm) (FE2tex)
   Fe2+ [extracellular space] <=> Fe2+ [periplasm]

30. Ferrioxamine G transport via diffusion extracellular to periplasm (FEROXGtex)
   Ferrioxamine-G [extracellular space] <=> Ferrioxamine-G [periplasm]

31. Formate transport via diffusion (extracellular to periplasm) (FORtex)
   Formate [extracellular space] <=> Formate [periplasm]

32. Glycero-3-phosphoethanolamine transport via diffusion (extracellular to periplasm) (G3PEtex)
   Sn-Glycero-3-phosphoethanolamine [extracellular space] <=> Sn-Glycero-3-phosphoethanolamine [periplasm]

33. D-galactarte transport via diffusion (extracellular to periplasm) (GALCTtex)
   D-Galactarate [extracellular space] <=> D-Galactarate [periplasm]

34. D-glucarate transport via diffusion (extracellular to periplasm) (GLCRtex)
   D-Glucarate [extracellular space] <=> D-Glucarate [periplasm]

35. Glycolate transport via diffusion (extracellular to periplasm) (GLYCLTtex)
   Glycolate [extracellular space] <=> Glycolate [periplasm]

36. Glycine transport via diffusion (extracellular to periplasm) (GLYtex)
   Glycine [extracellular space] <=> Glycine [periplasm]

37. GMP transport via diffusion (extracellular to periplasm) (GMPtex)
   GMP [extracellular space] <=> GMP [periplasm]

38. H2O transport via diffusion (extracellular to periplasm) (H2Otex)
   H2O [extracellular space] <=> H2O [periplasm]
   Genes: none (spontaneous)

39. Mercury (Hg+2) transport via diffusion (extracellular to periplasm) (HG2tex)
   Hg2+ [extracellular space] <=> Hg2+ [periplasm]

40. 3-(3-hydroxyphenyl)propionate transport via diffusion (extracellular to periplasm) (HPPPNtex)
   3-(3-hydroxy-phenyl)propionate [extracellular space] <=> 3-(3-hydroxy-phenyl)propionate [periplasm]

41. Citrate transport via diffusion extracellular to periplasm (ICITtex)
   Isocitrate [extracellular space] <=> Isocitrate [periplasm]

42. IMP transport via diffusion (extracellular to periplasm) (IMPtex)
   IMP [extracellular space] <=> IMP [periplasm]

43. L-alanyl-L-glutamate transport via diffusion (extracellular to periplasm) (LALALGLUtex)
   L-alanine-L-glutamate [extracellular space] <=> L-alanine-L-glutamate [periplasm]

44. L-leucine transport via diffusion (extracellular to periplasm) (LEUtex)
   L-Leucine [extracellular space] <=> L-Leucine [periplasm]

45. Magnesium (Mg+2) transport via diffusion (extracellular to periplasm) (MG2tex)
   Magnesium [extracellular space] <=> Magnesium [periplasm]

46. Manganese (Mn+2) transport via diffusion (extracellular to periplasm) (MNtex)
   Mn2+ [extracellular space] <=> Mn2+ [periplasm]

47. Nitrious oxide transport via diffusion (extracellular to periplasm) (N2Otex)
   Nitrous oxide [extracellular space] <=> Nitrous oxide [periplasm]

48. Ammonia transport via diffusion (extracellular to periplasm) (NH4tex)
   Ammonium [extracellular space] <=> Ammonium [periplasm]
   Genes: none (spontaneous)

49. Nitrate transport via diffusion (extracellular to periplasm) (NO3tex)
   Nitrate [extracellular space] <=> Nitrate [periplasm]

50. Octanoate transport via diffusion (extracellular to periplasm) (OCTAtex)
   Octanoate (n-C8:0) [extracellular space] <=> Octanoate (n-C8:0) [periplasm]

51. Phosphate transport via diffusion (extracellular to periplasm) (PItex)
   Phosphate [extracellular space] <=> Phosphate [periplasm]

52. Pantothenate transport via diffusion (extracellular to periplasm) (PNTOtex)
   (R)-Pantothenate [extracellular space] <=> (R)-Pantothenate [periplasm]

53. Propionate transport via diffusion (PPAtex)
   Propionate (n-C3:0) [extracellular space] <=> Propionate (n-C3:0) [periplasm]

54. 3-phenylpropionate transport via diffusion (extracellular to periplasm) (PPPNtex)
   Phenylpropanoate [extracellular space] <=> Phenylpropanoate [periplasm]

55. L-Prolinylglycine transport via diffusion (extracellular to periplasm) (PROGLYtex)
   L-Prolinylglycine [extracellular space] <=> L-Prolinylglycine [periplasm]

56. Putrescine transport via diffusion (extracellular to periplasm) (PTRCtex)
   Putrescine [extracellular space] <=> Putrescine [periplasm]

57. Ribose transport via diffusion (extracellular to periplasm) (RIBtex)
   D-Ribose [extracellular space] <=> D-Ribose [periplasm]

58. L-serine transport via diffusion (extracellular to periplasm) (SERtex)
   L-Serine [extracellular space] <=> L-Serine [periplasm]

59. Shikimate transport via diffusion (extracellular to periplasm) (SKMtex)
   Shikimate [extracellular space] <=> Shikimate [periplasm]

60. Spermidine transport via diffusion (extracellular to periplasm) (SPMDtex)
   Spermidine [extracellular space] <=> Spermidine [periplasm]

61. Sucrose transport transport via diffusion (extracellular to periplasm) (SUCRtex)
   Sucrose [extracellular space] <=> Sucrose [periplasm]

62. UMP transport via diffusion (extracellular to periplasm) (UMPtex)
   UMP [extracellular space] <=> UMP [periplasm]

63. Urea transport via diffusion (extracellular to periplasm) (UREAtex)
   Urea [extracellular space] <=> Urea [periplasm]
   Genes: WP_084797732.1

64. L-valine transport via diffusion (extracellular to periplasm) (VALtex)
   L-Valine [extracellular space] <=> L-Valine [periplasm]

65. XMP transport via diffusion (extracellular to periplasm) (XMPtex)
   Xanthosine 5'-phosphate [extracellular space] <=> Xanthosine 5'-phosphate [periplasm]